7,8-dihydroneopterin triphosphate biosynthesis in Leptolinea tardivitalis

Class: Cofactor biosynthesis. Proteins placed by automatic annotation (unreviewed entries).

Sub-pathway: 7,8-dihydroneopterin triphosphate from GTP
Step 1 of 1: GTP cyclohydrolase I (EC 3.5.4.16). Genes: folE (ADM99_05915, A0A0P6XDM7)
  GTP + H2O = 7,8-dihydroneopterin 3'-triphosphate + formate + H(+) [RHEA:17473]
